A KEGG organism pathway
Organism: Bartonella sp. 1-1C (Prokaryotes > Bacteria > Alphaproteobacteria > Bartonella)
The steps and any description are KEGG's general ones. This genome's genes are matched to them by orthology.

## Reaction sequence 1 (genes listed for only part of it)
1) D-Glyceraldehyde 3-phosphate + Pyruvate <=> 1-Deoxy-D-xylulose 5-phosphate. Pyruvate + D-Glyceraldehyde 3-phosphate <=> 1-Deoxy-D-xylulose 5-phosphate + CO2 (R05636, EC 2.2.1.7). Catalysed by 1-deoxy-D-xylulose-5-phosphate synthase: B11Cv2_009000.
2) 1-Deoxy-D-xylulose 5-phosphate => 2-C-Methyl-D-erythritol 4-phosphate. Reaction R05688. No gene is listed for this step.
3) 2-C-Methyl-D-erythritol 4-phosphate => 4-(Cytidine 5'-diphospho)-2-C-methyl-D-erythritol. 2-C-Methyl-D-erythritol 4-phosphate + CTP <=> 4-(Cytidine 5'-diphospho)-2-C-methyl-D-erythritol + Diphosphate (R05633, EC 2.7.7.60). Catalysed by 2-C-methyl-D-erythritol 4-phosphate cytidylyltransferase / 2-C-methyl-D-erythritol 2,4-cyclodiphosphate synthase: B11Cv2_007460.
4) 4-(Cytidine 5'-diphospho)-2-C-methyl-D-erythritol => 2-Phospho-4-(cytidine 5'-diphospho)-2-C-methyl-D-erythritol. 4-(Cytidine 5'-diphospho)-2-C-methyl-D-erythritol + ATP <=> 2-Phospho-4-(cytidine 5'-diphospho)-2-C-methyl-D-erythritol + ADP (R05634, EC 2.7.1.148). Catalysed by 4-diphosphocytidyl-2-C-methyl-D-erythritol kinase: B11Cv2_002440.
5) 2-Phospho-4-(cytidine 5'-diphospho)-2-C-methyl-D-erythritol => 2-C-Methyl-D-erythritol 2,4-cyclodiphosphate. 2-Phospho-4-(cytidine 5'-diphospho)-2-C-methyl-D-erythritol <=> 2-C-Methyl-D-erythritol 2,4-cyclodiphosphate + CMP (R05637, EC 4.6.1.12). Catalysed by 2-C-methyl-D-erythritol 4-phosphate cytidylyltransferase / 2-C-methyl-D-erythritol 2,4-cyclodiphosphate synthase: B11Cv2_007460.
6) 2-C-Methyl-D-erythritol 2,4-cyclodiphosphate => 1-Hydroxy-2-methyl-2-butenyl 4-diphosphate. 2-C-Methyl-D-erythritol 2,4-cyclodiphosphate + 2 Reduced ferredoxin <=> 1-Hydroxy-2-methyl-2-butenyl 4-diphosphate + H2O + 2 Oxidized ferredoxin (R08689, EC 1.17.7.1). Catalysed by (E)-4-hydroxy-3-methylbut-2-enyl-diphosphate synthase: B11Cv2_011930. Alternatively: 1-Hydroxy-2-methyl-2-butenyl 4-diphosphate + H2O + Oxidized flavodoxin <=> 2-C-Methyl-D-erythritol 2,4-cyclodiphosphate + Reduced flavodoxin (R10859, EC 1.17.7.3). Catalysed by (E)-4-hydroxy-3-methylbut-2-enyl-diphosphate synthase: B11Cv2_011930.
7) 1-Hydroxy-2-methyl-2-butenyl 4-diphosphate => Isopentenyl diphosphate. 1-Hydroxy-2-methyl-2-butenyl 4-diphosphate + 2 Reduced ferredoxin + 2 H+ <=> Isopentenyl diphosphate + 2 Oxidized ferredoxin + H2O (R05884, EC 1.17.7.4). Catalysed by 4-hydroxy-3-methylbut-2-en-1-yl diphosphate reductase: B11Cv2_009710.
8) Isopentenyl diphosphate <=> Dimethylallyl diphosphate. Reaction R01123. No gene is listed for this step.

## Reaction sequence 2 (genes listed for only part of it)
1) Dimethylallyl diphosphate + Isopentenyl diphosphate => Geranyl diphosphate. Dimethylallyl diphosphate + Isopentenyl diphosphate <=> Diphosphate + Geranyl diphosphate (R01658, EC 2.5.1.1). Catalysed by farnesyl diphosphate synthase: B11Cv2_011920.
2) Geranyl diphosphate + Isopentenyl diphosphate => trans,trans-Farnesyl diphosphate. Geranyl diphosphate + Isopentenyl diphosphate <=> Diphosphate + trans,trans-Farnesyl diphosphate (R02003, EC 2.5.1.10). Catalysed by farnesyl diphosphate synthase: B11Cv2_011920.
3) trans,trans-Farnesyl diphosphate + Isopentenyl diphosphate => Geranylgeranyl diphosphate. Reaction R02061. No gene is listed for this step.

## Further reactions
- 1-Hydroxy-2-methyl-2-butenyl 4-diphosphate => Dimethylallyl diphosphate. Dimethylallyl diphosphate + 2 Oxidized ferredoxin + H2O <=> 1-Hydroxy-2-methyl-2-butenyl 4-diphosphate + 2 Reduced ferredoxin + 2 H+ (R08210, EC 1.17.7.4). Catalysed by 4-hydroxy-3-methylbut-2-en-1-yl diphosphate reductase: B11Cv2_009710.
- trans,trans-Farnesyl diphosphate => all-trans-Octaprenyl diphosphate. trans,trans-Farnesyl diphosphate + 5 Isopentenyl diphosphate <=> all-trans-Octaprenyl diphosphate + 5 Diphosphate (R09248, EC 2.5.1.90). Catalysed by octaprenyl-diphosphate synthase: B11Cv2_002410.

The pathway described above: Terpenoid backbone biosynthesis - Bartonella sp. 1-1C
KEGG pathway baro00900
Class: Metabolism > Metabolism of terpenoids and polyketides
